Carotenoid biosynthesis in Prevotella jejuni (metagenomic species pangenome msp_1784)
Subsystem of Gut microbiome atlas model msp_1784, a genome-scale metabolic model of Prevotella jejuni (metagenomic species pangenome msp_1784). It holds 5 reactions.
The model file names no subsystems; reactions are grouped by the subsystem or pathway that their identifiers have in BiGG, VMH, KEGG or MetaCyc, so a group may be only a fragment of its pathway.

1. rxn07352, EC 2.1.1.-
   S-Adenosyl-L-methionine + 3,4-Dehydrorhodopin -> S-Adenosyl-homocysteine + H+ + Anhydrorhodovibrin  (cytosol)

2. rxn07355, EC 2.1.1.-
   S-Adenosyl-L-methionine + Hydroxyspirilloxanthin -> S-Adenosyl-homocysteine + H+ + Spirilloxanthin  (cytosol)

3. rxn07358, EC 2.1.1.-
   S-Adenosyl-L-methionine + Rhodopin -> S-Adenosyl-homocysteine + H+ + 3,4-Dihydroanhydrorhodovibrin  (cytosol)

4. rxn07360, EC 2.1.1.-
   S-Adenosyl-L-methionine + 3',4'-Dihydrorhodovibrin -> S-Adenosyl-homocysteine + H+ + 3,4,3',4'-Tetrahydrospirilloxanthin  (cytosol)

5. rxn07366, EC 2.1.1.-
   S-Adenosyl-L-methionine + Demethylspheroidene -> S-Adenosyl-homocysteine + H+ + Spheroidene  (cytosol)